# Pentose and glucuronate interconversions - Lactococcus garvieae Lg2
KEGG pathway lgv00040
Organism: Lactococcus garvieae Lg2 (Prokaryotes > Bacteria > Bacilli > Lactococcus)
Genes are placed on KEGG's reference pathway by orthology. The organism may not use every step.
Class: Metabolism > Carbohydrate metabolism

## Reactions
  UDP-glucose <=> UDP-glucuronate. UDP-glucose + H2O + 2 NAD+ <=> UDP-glucuronate + 2 NADH + 2 H+ (R00286, EC 1.1.1.22). Catalysed by UDPglucose 6-dehydrogenase: LCGL_0444.
  D-Glucose 1-phosphate => UDP-glucose. UTP + D-Glucose 1-phosphate <=> Diphosphate + UDP-glucose (R00289, EC 2.7.7.9). Catalysed by UTP--glucose-1-phosphate uridylyltransferase: LCGL_1352.
  D-Ribulose 5-phosphate <=> D-Xylulose 5-phosphate (R01529, EC 5.1.3.1). Catalysed by ribulose-phosphate 3-epimerase: LCGL_1685.
